POLG2
Organism: Homo sapiens
Evidence: text mining, prediction, high-throughput screens or automatic expansion of pathway diagrams; not curated as such by hand
Identifier: Q9UHN1
Protein name: DNA polymerase subunit gamma-2

Text-mined or predicted regulation:
MYC (Myc proto-oncogene protein) induces transcription of POLG2 [ENCODE-proximal, ExTRI, RegNetwork, TRED, DoRothEA confidence D; PMID 18335064]
Transcription factors without a cited paper, each regulates transcription of POLG2: ATF1, CREB1, SP1 [RegNetwork, TRED, DoRothEA confidence D]; BCL3, BCLAF1, SMARCA4, SMARCB1 [ENCODE-proximal]; BRF2 [ReMap, DoRothEA confidence D]; CEBPA, CTCF, FOXP1, VDR [PAZAR, DoRothEA confidence D]